# RNA biosynthesis > RNA polymerase II-dependent transcription > transcription initiation > TFIIh basal transcription factor complex > CAK kinase module

Organism: Beta vulgaris subsp. vulgaris
Source: MapMan bin assignment (MapMan store resource 534)

RNA biosynthesis > RNA polymerase II-dependent transcription > transcription initiation > TFIIh basal transcription factor complex > CAK kinase module > scaffolding component TFB3 (1):
- bv8_191650_oceq

RNA biosynthesis > RNA polymerase II-dependent transcription > transcription initiation > TFIIh basal transcription factor complex > CAK kinase module > catalytic kinase component CDKD (1):
bv5_112070_reoj

RNA biosynthesis > RNA polymerase II-dependent transcription > transcription initiation > TFIIh basal transcription factor complex > CAK kinase module > regulatory component CYCH (1):
bv4_081110_sjor

Identifier: 15.3.3.5.2
Parent bin: RNA biosynthesis > RNA polymerase II-dependent transcription > transcription initiation > TFIIh basal transcription factor complex
Child terms with annotated genes: RNA biosynthesis > RNA polymerase II-dependent transcription > transcription initiation > TFIIh basal transcription factor complex > CAK kinase module > scaffolding component TFB3 (1); RNA biosynthesis > RNA polymerase II-dependent transcription > transcription initiation > TFIIh basal transcription factor complex > CAK kinase module > catalytic kinase component CDKD (1); RNA biosynthesis > RNA polymerase II-dependent transcription > transcription initiation > TFIIh basal transcription factor complex > CAK kinase module > regulatory component CYCH (1)
